# Amino sugar and nucleotide sugar metabolism - Theileria orientalis
KEGG pathway tot00520
Organism: Theileria orientalis (Eukaryotes > Protists > Alveolates > Apicomplexans)
Derived from the reference map by orthology, which does not show that the pathway is active here.
Class: Metabolism > Glycan biosynthesis and metabolism

GDP-Man biosynthesis, Man => GDP-Man (module M01015, complete in this genome):
1) D-Mannose => D-Mannose 6-phosphate. ATP + D-Mannose <=> ADP + D-Mannose 6-phosphate (R01326, EC 2.7.1.1). Catalysed by hexokinase: TOT_010000037, TOT_010000039, TOT_010000041.
2) D-Mannose 6-phosphate <=> D-Mannose 1-phosphate (R01818, EC 5.4.2.8). Catalysed by phosphomannomutase: TOT_010000740.
3) D-Mannose 1-phosphate <=> GDP-mannose. GTP + D-Mannose 1-phosphate <=> Diphosphate + GDP-mannose (R00885, EC 2.7.7.13). Catalysed by mannose-1-phosphate guanylyltransferase: TOT_020000622.

UDP-GlcNAc biosynthesis, eukaryotes, Fru-6P => UDP-GlcNAc (module M00892, partly present):
1) D-Fructose 6-phosphate => D-Glucosamine 6-phosphate. L-Glutamine + D-Fructose 6-phosphate <=> L-Glutamate + D-Glucosamine 6-phosphate (R00768, EC 2.6.1.16). Catalysed by glutamine---fructose-6-phosphate transaminase (isomerizing): TOT_020000964.
2) D-Glucosamine 6-phosphate => N-Acetyl-D-glucosamine 6-phosphate. Reaction R02058. No gene is listed for this step.
3) N-Acetyl-D-glucosamine 6-phosphate <=> N-Acetyl-alpha-D-glucosamine 1-phosphate (R08193, EC 5.4.2.3). Catalysed by phosphoacetylglucosamine mutase: TOT_020000951.
4) N-Acetyl-alpha-D-glucosamine 1-phosphate => UDP-N-acetyl-alpha-D-glucosamine. UTP + N-Acetyl-alpha-D-glucosamine 1-phosphate <=> Diphosphate + UDP-N-acetyl-alpha-D-glucosamine (R00416, EC 2.7.7.23). Catalysed by UDP-N-acetylglucosamine/UDP-N-acetylgalactosamine diphosphorylase: TOT_010000428.

Further reactions:
N-Acetyl-alpha-D-galactosamine 1-phosphate <=> UDP-N-acetyl-D-galactosamine. UTP + N-Acetyl-alpha-D-galactosamine 1-phosphate <=> Diphosphate + UDP-N-acetyl-D-galactosamine (R10183, EC 2.7.7.83). Catalysed by UDP-N-acetylglucosamine/UDP-N-acetylgalactosamine diphosphorylase: TOT_010000428.
alpha-D-Glucose => alpha-D-Glucose 6-phosphate. ATP + alpha-D-Glucose <=> ADP + alpha-D-Glucose 6-phosphate (R01786, EC 2.7.1.1). Catalysed by hexokinase: TOT_010000037, TOT_010000039, TOT_010000041.
D-Fructose 6-phosphate <=> D-Mannose 6-phosphate. D-Mannose 6-phosphate <=> D-Fructose 6-phosphate (R00772, EC 5.3.1.8). Catalysed by mannose-6-phosphate isomerase: TOT_040000061.
D-Glucosamine => D-Glucosamine 6-phosphate. ATP + D-Glucosamine <=> ADP + D-Glucosamine 6-phosphate (R01961, EC 2.7.1.1). Catalysed by hexokinase: TOT_010000037, TOT_010000039, TOT_010000041.
alpha-D-Glucose 6-phosphate <=> beta-D-Fructose 6-phosphate (R02740, EC 5.3.1.9). Catalysed by glucose-6-phosphate isomerase: TOT_030000507.
alpha-D-Glucose 6-phosphate <=> D-Fructose 6-phosphate (R13199, EC 5.3.1.9). Catalysed by glucose-6-phosphate isomerase: TOT_030000507.
D-Fructose => D-Fructose 6-phosphate. ATP + D-Fructose <=> ADP + D-Fructose 6-phosphate (R00760, EC 2.7.1.1). Catalysed by hexokinase: TOT_010000037, TOT_010000039, TOT_010000041.

Other genes on the map:
TOT_020000530: NADH-cytochrome b5 reductase [K00326; EC 1.6.2.2]

Modules complete in this genome:
GDP-Man biosynthesis, Man => GDP-Man (M01015)
GDP-Man biosynthesis, Fru-6P => GDP-Man (M01000)
